Arthrobacter sp. StoSoilB5
==========================

Carbohydrate-active enzymes of this genome, by CAZy family (locus or protein name [GenBank protein]).
Taxonomy ID: 2830992
Lineage: cellular organisms; Bacteria; Bacillati; Actinomycetota; Actinomycetes; Micrococcales; Micrococcaceae; Arthrobacter; unclassified Arthrobacter
Glycoside Hydrolases (GH) in 81 proteins; GlycosylTransferases (GT) in 53 proteins; Polysaccharide Lyases (PL) in 5 proteins; Carbohydrate Esterases (CE) in 6 proteins; Carbohydrate-Binding Modules (CBM) in 14 proteins

GH1 (3): StoSoilB5_36170 [BCW46433.1]; StoSoilB5_23280 [BCW45144.1]; StoSoilB5_19760 [BCW44792.1]
GH2 (3): StoSoilB5_00580 [BCW42874.1]; StoSoilB5_19350 (Uida_1) [BCW44751.1]; StoSoilB5_23180 (Uida_2) [BCW45134.1]
GH3 (5): StoSoilB5_22650 [BCW45081.1]; StoSoilB5_05990 [BCW43415.1]; StoSoilB5_10900 [BCW43906.1]; StoSoilB5_24500 [BCW45266.1]; StoSoilB5_34120 (YejJ) [BCW46228.1]
GH4 (1): StoSoilB5_35450 (CelF) [BCW46361.1]
GH13 (8): StoSoilB5_08370 [BCW43653.1]; StoSoilB5_36750 [BCW46491.1]; StoSoilB5_08430 [BCW43659.1]; StoSoilB5_08360 (Glge2) [BCW43652.1]; StoSoilB5_08470 [BCW43663.1]; StoSoilB5_35530 (TreY) [BCW46369.1]; StoSoilB5_47370 [BCW47553.1]; StoSoilB5_01920 [BCW43008.1]
GH15 (2): StoSoilB5_46150 [BCW47431.1]; StoSoilB5_43730 (Otsb_2) [BCW47189.1]
GH20 (1): StoSoilB5_08600 [BCW43676.1]
GH25 (1): StoSoilB5_33300 [BCW46146.1]
GH29 (1): StoSoilB5_44440 [BCW47260.1]
GH31+CBM51 (1): StoSoilB5_48160 [BCW47632.1]
GH32 (5): StoSoilB5_10100 (Sacc_1) [BCW43826.1]; StoSoilB5_37730 [BCW46589.1]; StoSoilB5_23760 (LevB) [BCW45192.1]; StoSoilB5_45200 [BCW47336.1]; StoSoilB5_13760 (Sacc_2) [BCW44192.1]
GH32+CBM38 (1): StoSoilB5_10020 [BCW43818.1]
GH32+CBM38+CBM38+CBM38+GH32 (1): StoSoilB5_23750 (fragment) [BCW45191.1]
GH33 (1): StoSoilB5_05870 [BCW43403.1]
GH35 (1): StoSoilB5_34890 [BCW46305.1]
GH36 (2): StoSoilB5_40450 (GalA) [BCW46861.1]; StoSoilB5_20600 [BCW44876.1]
GH38 (1): StoSoilB5_09430 [BCW43759.1]
GH42 (2): StoSoilB5_10800 [BCW43896.1]; StoSoilB5_39900 [BCW46806.1]
GH51 (1): StoSoilB5_06310 [BCW43447.1]
GH65 (2): StoSoilB5_02880 [BCW43104.1]; StoSoilB5_25710 [BCW45387.1]
GH68 (1): StoSoilB5_13770 (SacB) [BCW44193.1]
GH76 (1): StoSoilB5_06910 [BCW43507.1]
GH78 (6): StoSoilB5_23290 [BCW45145.1]; StoSoilB5_20690 [BCW44885.1]; StoSoilB5_08770 [BCW43693.1]; StoSoilB5_19750 [BCW44791.1]; StoSoilB5_21680 [BCW44984.1]; StoSoilB5_22660 (fragment) [BCW45082.1]
GH84 (1): StoSoilB5_00090 [BCW42825.1]
GH91 (2): StoSoilB5_10030 [BCW43819.1]; StoSoilB5_10080 [BCW43824.1]
GH101+CBM51 (1): StoSoilB5_14380 [BCW44254.1]
GH106 (1): StoSoilB5_20490 [BCW44865.1]
GH130 (1): StoSoilB5_07360 [BCW43552.1]
GH140 (1): StoSoilB5_20610 [BCW44877.1]
GH154 (3): StoSoilB5_20310 [BCW44847.1]; StoSoilB5_20550 [BCW44871.1]; StoSoilB5_45960 [BCW47412.1]
GH176 (9): StoSoilB5_20920 (fragment) [BCW44908.1]; StoSoilB5_21190 [BCW44935.1]; StoSoilB5_04630 [BCW43279.1]; StoSoilB5_03100 [BCW43126.1]; StoSoilB5_22680 [BCW45084.1]; StoSoilB5_03880 [BCW43204.1]; StoSoilB5_20170 [BCW44833.1]; StoSoilB5_18690 [BCW44685.1]; StoSoilB5_06350 [BCW43451.1]
GH184 (2): StoSoilB5_18520 [BCW44668.1]; StoSoilB5_34590 [BCW46275.1]
GHnc (2): StoSoilB5_07420 [BCW43558.1]; StoSoilB5_21990 (fragment) [BCW45015.1]
GT2 (14): StoSoilB5_35930 [BCW46409.1]; StoSoilB5_07000 [BCW43516.1]; StoSoilB5_13510 [BCW44167.1]; StoSoilB5_41850 [BCW47001.1]; StoSoilB5_33360 [BCW46152.1]; StoSoilB5_32710 [BCW46087.1]; StoSoilB5_41060 [BCW46922.1]; StoSoilB5_07410 [BCW43557.1]; StoSoilB5_38320 (WbbL) [BCW46648.1]; StoSoilB5_33410 [BCW46157.1]; StoSoilB5_24320 [BCW45248.1]; StoSoilB5_00110 [BCW42827.1]; StoSoilB5_27420 [BCW45558.1]; StoSoilB5_26990 [BCW45515.1]
GT4 (16): StoSoilB5_38410 (fragment) [BCW46657.1]; StoSoilB5_13520 [BCW44168.1]; StoSoilB5_29290 [BCW45745.1]; StoSoilB5_27300 [BCW45546.1]; StoSoilB5_00990 [BCW42915.1]; StoSoilB5_11730 (fragment) [BCW43989.1]; StoSoilB5_27480 [BCW45564.1]; StoSoilB5_07270 [BCW43543.1]; StoSoilB5_13540 [BCW44170.1]; StoSoilB5_14710 [BCW44287.1]; StoSoilB5_38390 (fragment) [BCW46655.1]; StoSoilB5_06340 [BCW43450.1]; StoSoilB5_38130 [BCW46629.1]; StoSoilB5_38140 [BCW46630.1]; StoSoilB5_35470 (MshA) [BCW46363.1]; StoSoilB5_27260 (fragment) [BCW45542.1]
GT9 (3): StoSoilB5_01030 [BCW42919.1]; StoSoilB5_00970 [BCW42913.1]; StoSoilB5_00950 [BCW42911.1]
GT20 (1): StoSoilB5_08630 [BCW43679.1]
GT26 (1): StoSoilB5_32720 (HfsJ) [BCW46088.1]
GT26+GT2+GT2 (1): StoSoilB5_27250 (fragment) [BCW45541.1]
GT28 (2): StoSoilB5_16890 (MurG) [BCW44505.1]; StoSoilB5_25550 [BCW45371.1]
GT35 (1): StoSoilB5_08350 [BCW43651.1]
GT39 (1): StoSoilB5_13220 [BCW44138.1]
GT51 (2): StoSoilB5_40870 [BCW46903.1]; StoSoilB5_40520 [BCW46868.1]
GT87 (2): StoSoilB5_36950 [BCW46511.1]; StoSoilB5_36900 [BCW46506.1]
GT119 (2): StoSoilB5_16880 [BCW44504.1]; StoSoilB5_00270 [BCW42843.1]
GTnc (6): StoSoilB5_00720 [BCW42888.1]; StoSoilB5_00980 [BCW42914.1]; StoSoilB5_38380 [BCW46654.1]; StoSoilB5_13090 [BCW44125.1]; StoSoilB5_38100 [BCW46626.1]; StoSoilB5_27310 [BCW45547.1]
PL1 (1): StoSoilB5_12130 (PeL) [BCW44029.1]
PL8 (1): StoSoilB5_37300 [BCW46546.1]
PL11 (2): StoSoilB5_41030 (YesX) [BCW46919.1]; StoSoilB5_21340 [BCW44950.1]
PL26 (1): StoSoilB5_40970 [BCW46913.1]
CE4 (2): StoSoilB5_25630 [BCW45379.1]; StoSoilB5_08040 [BCW43620.1]
CE7 (2): StoSoilB5_39740 [BCW46790.1]; StoSoilB5_21420 [BCW44958.1]
CE12 (1): StoSoilB5_39760 (RhgT) [BCW46792.1]
CE14 (1): StoSoilB5_12870 (McA) [BCW44103.1]
CBM48+GH13 (4): StoSoilB5_08320 [BCW43648.1]; StoSoilB5_35520 (TreZ) [BCW46368.1]; StoSoilB5_35540 (GlgX) [BCW46370.1]; StoSoilB5_08380 [BCW43654.1]
CBM50 (3): StoSoilB5_33540 [BCW46170.1]; StoSoilB5_36820 [BCW46498.1]; StoSoilB5_38950 [BCW46711.1]
CBM50+CBM50+CBM50+GH23 (1): StoSoilB5_16720 [BCW44488.1]
CBM51+GH136 (1): StoSoilB5_11180 [BCW43934.1]
CBM66+CBM66+CBM66+GH32+CBM66 (1): StoSoilB5_45190 [BCW47335.1]